SEMA5A
Organism: Ovis aries

Receptors in cell-cell communication lists:
- PLXNA1: listed by ConnectomeDB2025; inferred from the human pair; PMID 25313870, 26633812
- PLXNA2: listed by ConnectomeDB2025; inferred from the human pair; PMID 25313870
- PLXNB3: listed by ConnectomeDB2025; inferred from the human pair; PMID 15218527